RNA Polymerase III Transcription

Organism: Mus musculus
Source: Reactome R-MMU-74158; GO: transcription by RNA polymerase III (GO:0006383)

Inferred computationally, by protein orthology, from the curated human pathway; names of forms and residue numbers follow that pathway's proteins.

Evidence (PubMed): 11121026, 11040218, 9308965

Parent pathway: Gene expression (Transcription)
Sub-pathways:
- RNA Polymerase III Transcription Initiation

Members (sub-pathways included) (33): Bdp1, Brf1, Brf2, Crcp, Gtf3a, Gtf3c1, Gtf3c2, Gtf3c3, Gtf3c4, Gtf3c5, Gtf3c6, Polr1c, Polr2e, Polr2f, Polr2h, Polr2k, Polr2l, Polr3a, Polr3b, Polr3c, Polr3d, Polr3e, Polr3f, Polr3g, Polr3gl, Polr3h, Pou2f1, Snapc1, Snapc2, Snapc3, Snapc4, Snapc5, Tbp